Urea degradation in Nonomuraea zeae

Class: Nitrogen metabolism. Proteins placed by automatic annotation (unreviewed entries).

Sub-pathway: CO(2) and NH(3) from urea (urease route)
Step 1 of 1: urease (EC 3.5.1.5). Genes: ureC (ETD85_39530, A0A5S4G2V5), ureA (ETD85_39540, A0A5S4G2W2), ureB (ETD85_39535, A0A5S4G313), ureB (ETD85_26520, A0A5S4GDZ4), ureC (ETD85_26525, A0A5S4GDZ5)
  urea + 2 H2O + H(+) = hydrogencarbonate + 2 NH4(+) [RHEA:20557]
